# Biosynthesis of unsaturated fatty acids - Carassius auratus (goldfish)
KEGG pathway caua01040
Organism: Carassius auratus (goldfish) (Eukaryotes > Animals > Fishes > Cypriniformes)
Projected from a reference pathway through KEGG orthologs, so not all of it need apply to this organism.
Class: Metabolism > Lipid metabolism

beta-Oxidation, peroxisome, VLCFA (module M00861, complete in this genome):
1) (6Z,9Z,12Z,15Z,18Z,21Z)-Tetracosahexaenoyl-CoA => (2E,6Z,9Z,12Z,15Z,18Z,21Z)-Tetracosaheptaenoyl-CoA. (6Z,9Z,12Z,15Z,18Z,21Z)-Tetracosahexaenoyl-CoA + Oxygen <=> (2E,6Z,9Z,12Z,15Z,18Z,21Z)-Tetracosaheptaenoyl-CoA + Hydrogen peroxide (R07934, EC 1.3.3.6). Catalysed by acyl-CoA oxidase: acox1 (113050726), acox3 (113106599).
2) (2E,6Z,9Z,12Z,15Z,18Z,21Z)-Tetracosaheptaenoyl-CoA => (3R,6Z,9Z,12Z,15Z,18Z,21Z)-3-Hydroxytetracosahexaenoyl-CoA. (3R,6Z,9Z,12Z,15Z,18Z,21Z)-3-Hydroxytetracosahexaenoyl-CoA <=> (2E,6Z,9Z,12Z,15Z,18Z,21Z)-Tetracosaheptaenoyl-CoA + H2O (R07935, EC 4.2.1.119). Catalysed by (3R)-3-hydroxyacyl-CoA dehydrogenase / 3a,7a,12a-trihydroxy-5b-cholest-24-enoyl-CoA hydratase / enoyl-CoA hydratase 2: 113094195, 113106903.
3) (3R,6Z,9Z,12Z,15Z,18Z,21Z)-3-Hydroxytetracosahexaenoyl-CoA => (6Z,9Z,12Z,15Z,18Z,21Z)-3-Oxotetracosahexaenoyl-CoA. (3R,6Z,9Z,12Z,15Z,18Z,21Z)-3-Hydroxytetracosahexaenoyl-CoA + NAD+ <=> (6Z,9Z,12Z,15Z,18Z,21Z)-3-Oxotetracosahexaenoyl-CoA + NADH + H+ (R07936, EC 1.1.1.-). Catalysed by (3R)-3-hydroxyacyl-CoA dehydrogenase / 3a,7a,12a-trihydroxy-5b-cholest-24-enoyl-CoA hydratase / enoyl-CoA hydratase 2: 113094195, 113106903.
4) (6Z,9Z,12Z,15Z,18Z,21Z)-3-Oxotetracosahexaenoyl-CoA => (4Z,7Z,10Z,13Z,16Z,19Z)-Docosahexaenoyl-CoA. (4Z,7Z,10Z,13Z,16Z,19Z)-Docosahexaenoyl-CoA + Acetyl-CoA <=> CoA + (6Z,9Z,12Z,15Z,18Z,21Z)-3-Oxotetracosahexaenoyl-CoA (R07937, EC 2.3.1.16, 2.3.1.176). Catalysed by acetyl-CoA acyltransferase 1: acaa1 (113066299); sterol carrier protein 2: scp2a (113046052).
5) New starting compound: (6Z,9Z,12Z,15Z,18Z)-Tetracosapentaenoyl-CoA => (2E,6Z,9Z,12Z,15Z,18Z)-Tetracosahexaenoyl-CoA. (6Z,9Z,12Z,15Z,18Z)-Tetracosapentaenoyl-CoA + Oxygen <=> (2E,6Z,9Z,12Z,15Z,18Z)-Tetracosahexaenoyl-CoA + Hydrogen peroxide (R07950, EC 1.3.3.6). Catalysed by acyl-CoA oxidase: acox1, acox3.
6) (2E,6Z,9Z,12Z,15Z,18Z)-Tetracosahexaenoyl-CoA => (3R,6Z,9Z,12Z,15Z,18Z)-3-Hydroxytetracosapentaenoyl-CoA. (3R,6Z,9Z,12Z,15Z,18Z)-3-Hydroxytetracosapentaenoyl-CoA <=> (2E,6Z,9Z,12Z,15Z,18Z)-Tetracosahexaenoyl-CoA + H2O (R07951, EC 4.2.1.119). Catalysed by (3R)-3-hydroxyacyl-CoA dehydrogenase / 3a,7a,12a-trihydroxy-5b-cholest-24-enoyl-CoA hydratase / enoyl-CoA hydratase 2: 113094195, 113106903.
7) (3R,6Z,9Z,12Z,15Z,18Z)-3-Hydroxytetracosapentaenoyl-CoA => (6Z,9Z,12Z,15Z,18Z)-3-Oxotetracosapentaenoyl-CoA. (3R,6Z,9Z,12Z,15Z,18Z)-3-Hydroxytetracosapentaenoyl-CoA + NAD+ <=> (6Z,9Z,12Z,15Z,18Z)-3-Oxotetracosapentaenoyl-CoA + NADH + H+ (R07952, EC 1.1.1.-). Catalysed by (3R)-3-hydroxyacyl-CoA dehydrogenase / 3a,7a,12a-trihydroxy-5b-cholest-24-enoyl-CoA hydratase / enoyl-CoA hydratase 2: 113094195, 113106903.
8) (6Z,9Z,12Z,15Z,18Z)-3-Oxotetracosapentaenoyl-CoA => (4Z,7Z,10Z,13Z,16Z)-Docosapentaenoyl-CoA. (4Z,7Z,10Z,13Z,16Z)-Docosapentaenoyl-CoA + Acetyl-CoA <=> CoA + (6Z,9Z,12Z,15Z,18Z)-3-Oxotetracosapentaenoyl-CoA (R07953, EC 2.3.1.16, 2.3.1.176). Catalysed by acetyl-CoA acyltransferase 1: acaa1; sterol carrier protein 2: scp2a.

Further reactions:
- (4Z,7Z,10Z,13Z,16Z,19Z)-Docosahexaenoyl-CoA => (4Z,7Z,10Z,13Z,16Z,19Z)-Docosahexaenoic acid. (4Z,7Z,10Z,13Z,16Z,19Z)-Docosahexaenoyl-CoA + H2O <=> CoA + (4Z,7Z,10Z,13Z,16Z,19Z)-Docosahexaenoic acid (R08180, EC 3.1.2.2). Catalysed by acyl-coenzyme A thioesterase 1/2/4: 113062807, 113063080, 113070437.
- Palmitoyl-CoA => Hexadecanoic acid. Palmitoyl-CoA + H2O <=> CoA + Hexadecanoic acid (R01274, EC 3.1.2.2). Catalysed by acyl-coenzyme A thioesterase 1/2/4: 113062807, 113063080, 113070437; acyl-coenzyme A thioesterase 7: 113039651, acot7 (113107844).
- Palmitoyl-CoA => 3-Oxostearoyl-CoA + CO2 + CoA. Malonyl-CoA + Palmitoyl-CoA <=> 3-Oxostearoyl-CoA + CoA + CO2 (R07758, EC 2.3.1.199). Catalysed by elongation of very long chain fatty acids protein 6: elovl6l (113057295), 113057776, 113079024, 113099548, zgc:92749 (113111444), 113113882.
- 3-Oxostearoyl-CoA + NADPH + H+ => NADP+ + 3-Hydroxyoctadecanoyl-CoA. 3-Oxostearoyl-CoA + NADPH + H+ <=> 3-Hydroxyoctadecanoyl-CoA + NADP+ (R07759, EC 1.1.1.330). Catalysed by 17beta-estradiol 17-dehydrogenase / very-long-chain 3-oxoacyl-CoA reductase: 113043362, 113049097, 113051348, 113066938, 113077428, 113106259.
- 3-Hydroxyoctadecanoyl-CoA => (2E)-Octadecenoyl-CoA. 3-Hydroxyoctadecanoyl-CoA <=> (2E)-Octadecenoyl-CoA + H2O (R07760, EC 4.2.1.134). Catalysed by very-long-chain (3R)-3-hydroxyacyl-CoA dehydratase: 113052266, 113053058, 113061459, 113069058, hacd1 (113074277), 113108403, 113118355.
- NADPH + H+ + (2E)-Octadecenoyl-CoA => Stearoyl-CoA. (2E)-Octadecenoyl-CoA + NADPH + H+ <=> Stearoyl-CoA + NADP+ (R07761, EC 1.3.1.93). Catalysed by very-long-chain enoyl-CoA reductase: 113042176, 113051426, tecrl2a (113066137), 113067679, 113074513, 113097128, tecrl2b (113115733).
- Stearoyl-CoA => Oleoyl-CoA. Stearoyl-CoA + 2 Ferrocytochrome b5 + Oxygen + 2 H+ <=> Oleoyl-CoA + 2 Ferricytochrome b5 + 2 H2O (R02222, EC 1.14.19.1). Catalysed by stearoyl-CoA desaturase (Delta-9 desaturase): 113055811, 113075906, scdb (113096116), 113111436.
- Oleoyl-CoA => (9Z)-Octadecenoic acid. Oleoyl-CoA + H2O <=> CoA + (9Z)-Octadecenoic acid (R08176, EC 3.1.2.2). Catalysed by acyl-coenzyme A thioesterase 1/2/4: 113062807, 113063080, 113070437; acyl-coenzyme A thioesterase 7: 113039651, acot7.
- Linoleoyl-CoA => gamma-Linolenoyl-CoA. Linoleoyl-CoA + 2 Ferrocytochrome b5 + Oxygen + 2 H+ <=> gamma-Linolenoyl-CoA + 2 Ferricytochrome b5 + 2 H2O (R03814, EC 1.14.19.3). Catalysed by acyl-CoA 6-desaturase (Delta-6 desaturase): 113042868, 113043033, 113060802, 113066630.
- gamma-Linolenoyl-CoA => (6Z,9Z,12Z)-Octadecatrienoic acid. gamma-Linolenoyl-CoA + H2O <=> CoA + (6Z,9Z,12Z)-Octadecatrienoic acid (R08181, EC 3.1.2.2). Catalysed by acyl-coenzyme A thioesterase 1/2/4: 113062807, 113063080, 113070437; acyl-coenzyme A thioesterase 7: 113039651, acot7.
- Linoleoyl-CoA => Linoleate. Linoleoyl-CoA + H2O <=> CoA + Linoleate (R08177, EC 3.1.2.2). Catalysed by acyl-coenzyme A thioesterase 1/2/4: 113062807, 113063080, 113070437; acyl-coenzyme A thioesterase 7: 113039651, acot7.
- (9Z,12Z,15Z)-Octadecatrienoyl-CoA => (6Z,9Z,12Z,15Z)-Octadecatetraenoyl-CoA. (9Z,12Z,15Z)-Octadecatrienoyl-CoA + 2 Ferrocytochrome b5 + Oxygen + 2 H+ <=> (6Z,9Z,12Z,15Z)-Octadecatetraenoyl-CoA + 2 Ferricytochrome b5 + 2 H2O (R07933, EC 1.14.19.3). Catalysed by acyl-CoA 6-desaturase (Delta-6 desaturase): 113042868, 113043033, 113060802, 113066630.
- (9Z,12Z,15Z)-Octadecatrienoyl-CoA => (9Z,12Z,15Z)-Octadecatrienoic acid. (9Z,12Z,15Z)-Octadecatrienoyl-CoA + H2O <=> CoA + (9Z,12Z,15Z)-Octadecatrienoic acid (R08178, EC 3.1.2.2). Catalysed by acyl-coenzyme A thioesterase 1/2/4: 113062807, 113063080, 113070437; acyl-coenzyme A thioesterase 7: 113039651, acot7.
- Oleoyl-CoA => (6Z,9Z)-Octadecadienoyl-CoA. Oleoyl-CoA + 2 Ferrocytochrome b5 + Oxygen + 2 H+ <=> (6Z,9Z)-Octadecadienoyl-CoA + 2 Ferricytochrome b5 + 2 H2O (R12167, EC 1.14.19.3). Catalysed by acyl-CoA 6-desaturase (Delta-6 desaturase): 113042868, 113043033, 113060802, 113066630.
- Stearoyl-CoA => Octadecanoic acid. Stearoyl-CoA + H2O <=> CoA + Octadecanoic acid (R08174, EC 3.1.2.2). Catalysed by acyl-coenzyme A thioesterase 1/2/4: 113062807, 113063080, 113070437; acyl-coenzyme A thioesterase 7: 113039651, acot7.
- Eicosanoyl-CoA => Icosanoic acid. Eicosanoyl-CoA + H2O <=> CoA + Icosanoic acid (R08175, EC 3.1.2.2). Catalysed by acyl-coenzyme A thioesterase 1/2/4: 113062807, 113063080, 113070437.
- (9Z,12Z,15Z,18Z,21Z)-Tetracosapentaenoyl-CoA => (6Z,9Z,12Z,15Z,18Z,21Z)-Tetracosahexaenoyl-CoA. (9Z,12Z,15Z,18Z,21Z)-Tetracosapentaenoyl-CoA + 2 Ferrocytochrome b5 + Oxygen + 2 H+ <=> (6Z,9Z,12Z,15Z,18Z,21Z)-Tetracosahexaenoyl-CoA + 2 Ferricytochrome b5 + 2 H2O (R11110, EC 1.14.19.3). Catalysed by acyl-CoA 6-desaturase (Delta-6 desaturase): 113042868, 113043033, 113060802, 113066630.
- (9Z,12Z,15Z,18Z)-Tetracosatetraenoyl-CoA => (6Z,9Z,12Z,15Z,18Z)-Tetracosapentaenoyl-CoA. (9Z,12Z,15Z,18Z)-Tetracosatetraenoyl-CoA + 2 Ferrocytochrome b5 + Oxygen + 2 H+ <=> (6Z,9Z,12Z,15Z,18Z)-Tetracosapentaenoyl-CoA + 2 Ferricytochrome b5 + 2 H2O (R11111, EC 1.14.19.3). Catalysed by acyl-CoA 6-desaturase (Delta-6 desaturase): 113042868, 113043033, 113060802, 113066630.
- Icosenoyl-CoA => (8Z,11Z)-Icosadienoyl-CoA. Icosenoyl-CoA + 2 Ferrocytochrome b5 + Oxygen + 2 H+ <=> (8Z,11Z)-Icosadienoyl-CoA + 2 Ferricytochrome b5 + 2 H2O (R12168, EC 1.14.19.3). Catalysed by acyl-CoA 6-desaturase (Delta-6 desaturase): 113042868, 113043033, 113060802, 113066630.
- (11Z,14Z,17Z)-Icosatrienoyl-CoA => (8Z,11Z,14Z,17Z)-Icosatetraenoyl-CoA. (11Z,14Z,17Z)-Icosatrienoyl-CoA + 2 Ferrocytochrome b5 + Oxygen + 2 H+ <=> (8Z,11Z,14Z,17Z)-Icosatetraenoyl-CoA + 2 Ferricytochrome b5 + 2 H2O (R12170, EC 1.14.19.3). Catalysed by acyl-CoA 6-desaturase (Delta-6 desaturase): 113042868, 113043033, 113060802, 113066630.
- (5Z,8Z,11Z,14Z,17Z)-Icosapentaenoyl-CoA => (5Z,8Z,11Z,14Z,17Z)-Icosapentaenoic acid. (5Z,8Z,11Z,14Z,17Z)-Icosapentaenoyl-CoA + H2O <=> CoA + (5Z,8Z,11Z,14Z,17Z)-Icosapentaenoic acid (R08179, EC 3.1.2.2). Catalysed by acyl-coenzyme A thioesterase 1/2/4: 113062807, 113063080, 113070437.
- (11Z,14Z)-Icosadienoyl-CoA => 8,11,14-Eicosatrienoyl-CoA. (11Z,14Z)-Icosadienoyl-CoA + 2 Ferrocytochrome b5 + Oxygen + 2 H+ <=> 8,11,14-Eicosatrienoyl-CoA + 2 Ferricytochrome b5 + 2 H2O (R12171, EC 1.14.19.3). Catalysed by acyl-CoA 6-desaturase (Delta-6 desaturase): 113042868, 113043033, 113060802, 113066630.
- 8,11,14-Eicosatrienoyl-CoA => Dihomo-gamma-linolenate. 8,11,14-Eicosatrienoyl-CoA + H2O <=> CoA + Dihomo-gamma-linolenate (R08182, EC 3.1.2.2). Catalysed by acyl-coenzyme A thioesterase 1/2/4: 113062807, 113063080, 113070437.
- Arachidonyl-CoA => Arachidonate. Arachidonyl-CoA + H2O <=> CoA + Arachidonate (R08183, EC 3.1.2.2). Catalysed by acyl-coenzyme A thioesterase 1/2/4: 113062807, 113063080, 113070437.
- Palmitoyl-CoA => Sapienoyl-CoA. Palmitoyl-CoA + 2 Ferrocytochrome b5 + Oxygen + 2 H+ <=> Sapienoyl-CoA + 2 Ferricytochrome b5 + 2 H2O (R12172, EC 1.14.19.3). Catalysed by acyl-CoA 6-desaturase (Delta-6 desaturase): 113042868, 113043033, 113060802, 113066630.
- Palmitoyl-CoA => Palmitoleoyl-CoA. Palmitoyl-CoA + 2 Ferrocytochrome b5 + Oxygen + 2 H+ <=> Palmitoleoyl-CoA + 2 Ferricytochrome b5 + 2 H2O (R12173, EC 1.14.19.1). Catalysed by stearoyl-CoA desaturase (Delta-9 desaturase): 113055811, 113075906, scdb, 113111436.

Other genes on the map:
- 113061125: bile acid-CoA:amino acid N-acyltransferase-like [K00659; EC 2.3.1.65, 3.1.2.27, 3.1.2.2]
- 113068447: acyl-coenzyme A thioesterase 4-like [K00659; EC 2.3.1.65, 3.1.2.27, 3.1.2.2]
- 113041848: elongation of very long chain fatty acids protein 2-like [K10205; EC 2.3.1.199]
- elovl2 (113100627): elongation of very long chain fatty acids protein 2-like isoform X1 [K10205; EC 2.3.1.199]
- elovl5 (113057358): elongation of very long chain fatty acids protein 5-like [K10244; EC 2.3.1.199]
- 113113012: elongation of very long chain fatty acids protein 5-like [K10244; EC 2.3.1.199]
- 113045626: elongation of very long chain fatty acids protein 1-like [K10247; EC 2.3.1.199]
- elovl1b (113055170): elongation of very long chain fatty acids protein 1-like [K10247; EC 2.3.1.199]
- 113081973: elongation of very long chain fatty acids protein 1-like [K10247; EC 2.3.1.199]
- 113110786: elongation of very long chain fatty acids protein 1-like [K10247; EC 2.3.1.199]
- 113115333: elongation of very long chain fatty acids protein 1-like [K10247; EC 2.3.1.199]
- elovl4b (113041298): elongation of very long chain fatty acids protein 4-like [K10249; EC 2.3.1.199]
- 113060065: elongation of very long chain fatty acids protein 4-like [K10249; EC 2.3.1.199]
- 113065652: elongation of very long chain fatty acids protein 4-like [K10249; EC 2.3.1.199]
- 113069873: elongation of very long chain fatty acids protein 4-like [K10249; EC 2.3.1.199]
- 113070943: elongation of very long chain fatty acids protein 4-like [K10249; EC 2.3.1.199]
- 113073634: elongation of very long chain fatty acids protein 4-like isoform X1 [K10249; EC 2.3.1.199]
- 113080378: elongation of very long chain fatty acids protein 4-like isoform X1 [K10249; EC 2.3.1.199]
- 113107111: elongation of very long chain fatty acids protein 4-like isoform X1 [K10249; EC 2.3.1.199]
- elovl4a (113116554): elongation of very long chain fatty acids protein 4 [K10249; EC 2.3.1.199]
- 113117539: elongation of very long chain fatty acids protein 4-like [K10249; EC 2.3.1.199]
- 113054720: elongation of very long chain fatty acids protein 7-like [K10250; EC 2.3.1.199]
- 113069850: elongation of very long chain fatty acids protein 7-like [K10250; EC 2.3.1.199]
- elovl7a (113107077): elongation of very long chain fatty acids protein 7-like [K10250; EC 2.3.1.199]
- 113110194: elongation of very long chain fatty acids protein 7-like [K10250; EC 2.3.1.199]

Modules complete in this genome:
- Fatty acid elongation in endoplasmic reticulum (M00415)
- beta-Oxidation, peroxisome, VLCFA (M00861)
